# Metabolism of xenobiotics by cytochrome P450 - Corticium candelabrum
KEGG pathway cclm00980
Organism: Corticium candelabrum (Eukaryotes > Animals > other Metazoa > Poriferans)
Genes are placed on KEGG's reference pathway by orthology. The organism may not use every step.
Only part of this genome's gene assignments is listed here.
Class: Metabolism > Xenobiotics biodegradation and metabolism

## Reactions
(1R,2S)-Naphthalene 1,2-oxide => (1R)-Hydroxy-(2R)-glutathionyl-1,2-dihydronaphthalene. (1R,2S)-Naphthalene 1,2-oxide + Glutathione <=> (1R)-Hydroxy-(2R)-glutathionyl-1,2-dihydronaphthalene (R07002, EC 2.5.1.18). Catalysed by glutathione S-transferase kappa 1: 134182446.
(1R,2S)-Naphthalene 1,2-oxide => 1,2-Dihydronaphthalene-1,2-diol. (1R,2S)-Naphthalene 1,2-oxide + H2O <=> 1,2-Dihydronaphthalene-1,2-diol (R07013, EC 3.3.2.9). Catalysed by microsomal epoxide hydrolase: 134195561.
1,2-Dihydronaphthalene-1,2-diol => Naphthalene-1,2-diol. 1,2-Dihydronaphthalene-1,2-diol + NADP+ <=> Naphthalene-1,2-diol + NADPH + H+ (R07015, EC 1.3.1.20). Catalysed by dihydrodiol dehydrogenase / D-xylose 1-dehydrogenase (NADP): 134186562; 20alpha/3alpha-hydroxysteroid dehydrogenase / dihydrodiol dehydrogenase: 134183966.
(1S,2R)-Naphthalene 1,2-oxide => (1R)-Glutathionyl-(2R)-hydroxy-1,2-dihydronaphthalene. (1S,2R)-Naphthalene 1,2-oxide + Glutathione <=> (1R)-Glutathionyl-(2R)-hydroxy-1,2-dihydronaphthalene (R07003, EC 2.5.1.18). Catalysed by glutathione S-transferase kappa 1: 134182446.
(1S,2R)-Naphthalene 1,2-oxide => (1S)-Hydroxy-(2S)-glutathionyl-1,2-dihydronaphthalene. (1S,2R)-Naphthalene 1,2-oxide + Glutathione <=> (1S)-Hydroxy-(2S)-glutathionyl-1,2-dihydronaphthalene (R07004, EC 2.5.1.18). Catalysed by glutathione S-transferase kappa 1: 134182446.
(1S,2R)-Naphthalene 1,2-oxide => 1,2-Dihydronaphthalene-1,2-diol. (1S,2R)-Naphthalene 1,2-oxide + H2O <=> 1,2-Dihydronaphthalene-1,2-diol (R07014, EC 3.3.2.9). Catalysed by microsomal epoxide hydrolase: 134195561.
1-Nitronaphthalene-7,8-oxide => 1-Nitro-7-hydroxy-8-glutathionyl-7,8-dihydronaphthalene. 1-Nitronaphthalene-7,8-oxide + Glutathione <=> 1-Nitro-7-hydroxy-8-glutathionyl-7,8-dihydronaphthalene (R07023, EC 2.5.1.18). Catalysed by glutathione S-transferase kappa 1: 134182446.
1-Nitronaphthalene-7,8-oxide => 1-Nitro-7-glutathionyl-8-hydroxy-7,8-dihydronaphthalene. 1-Nitronaphthalene-7,8-oxide + Glutathione <=> 1-Nitro-7-glutathionyl-8-hydroxy-7,8-dihydronaphthalene (R07024, EC 2.5.1.18). Catalysed by glutathione S-transferase kappa 1: 134182446.
1-Nitronaphthalene-5,6-oxide => 1-Nitro-5-hydroxy-6-glutathionyl-5,6-dihydronaphthalene. 1-Nitronaphthalene-5,6-oxide + Glutathione <=> 1-Nitro-5-hydroxy-6-glutathionyl-5,6-dihydronaphthalene (R07025, EC 2.5.1.18). Catalysed by glutathione S-transferase kappa 1: 134182446.
1-Nitronaphthalene-5,6-oxide => 1-Nitro-5-glutathionyl-6-hydroxy-5,6-dihydronaphthalene. 1-Nitronaphthalene-5,6-oxide + Glutathione <=> 1-Nitro-5-glutathionyl-6-hydroxy-5,6-dihydronaphthalene (R07026, EC 2.5.1.18). Catalysed by glutathione S-transferase kappa 1: 134182446.
1-Nitronaphthalene-5,6-oxide => 1-Nitro-5,6-dihydroxy-dihydronaphthalene. 1-Nitronaphthalene-5,6-oxide + H2O <=> 1-Nitro-5,6-dihydroxy-dihydronaphthalene (R07027, EC 3.3.2.9). Catalysed by microsomal epoxide hydrolase: 134195561.
Bromobenzene-3,4-oxide => 3,4-Dihydro-3-hydroxy-4-S-glutathionyl bromobenzene. Bromobenzene-3,4-oxide + Glutathione <=> 3,4-Dihydro-3-hydroxy-4-S-glutathionyl bromobenzene (R07069, EC 2.5.1.18). Catalysed by glutathione S-transferase kappa 1: 134182446.
Bromobenzene-3,4-oxide => Bromobenzene-3,4-dihydrodiol. Bromobenzene-3,4-oxide + H2O <=> Bromobenzene-3,4-dihydrodiol (R07071, EC 3.3.2.9). Catalysed by microsomal epoxide hydrolase: 134195561.
Bromobenzene-2,3-oxide => 2,3-Dihydro-2-S-glutathionyl-3-hydroxy bromobenzene. Bromobenzene-2,3-oxide + Glutathione <=> 2,3-Dihydro-2-S-glutathionyl-3-hydroxy bromobenzene (R07070, EC 2.5.1.18). Catalysed by glutathione S-transferase kappa 1: 134182446.
Bromobenzene-2,3-oxide => Bromobenzene-2,3-dihydrodiol. Bromobenzene-2,3-oxide + H2O <=> Bromobenzene-2,3-dihydrodiol (R07072, EC 3.3.2.9). Catalysed by microsomal epoxide hydrolase: 134195561.
Benzo[a]pyrene-7,8-oxide => Benzo[a]pyrene-7,8-dihydrodiol. Benzo[a]pyrene-7,8-oxide + H2O <=> Benzo[a]pyrene-7,8-dihydrodiol (R07082, EC 3.3.2.9). Catalysed by microsomal epoxide hydrolase: 134195561.
Benzo[a]pyrene-7,8-dihydrodiol => 7,8-Dihydro-7-hydroxy-8-S-glutathionyl-benzo[a]pyrene. Benzo[a]pyrene-7,8-dihydrodiol + Glutathione <=> 7,8-Dihydro-7-hydroxy-8-S-glutathionyl-benzo[a]pyrene + H2O (R07084, EC 2.5.1.18). Catalysed by glutathione S-transferase kappa 1: 134182446.
Benzo[a]pyrene-4,5-oxide => 4,5-Dihydro-4-hydroxy-5-S-glutathionyl-benzo[a]pyrene. Benzo[a]pyrene-4,5-oxide + Glutathione <=> 4,5-Dihydro-4-hydroxy-5-S-glutathionyl-benzo[a]pyrene (R07083, EC 2.5.1.18). Catalysed by glutathione S-transferase kappa 1: 134182446.
2,2-Dichloroacetaldehyde => S-(2,2-Dichloro-1-hydroxy)ethyl glutathione. 2,2-Dichloroacetaldehyde + Glutathione <=> S-(2,2-Dichloro-1-hydroxy)ethyl glutathione (R07091, EC 2.5.1.18). Catalysed by glutathione S-transferase kappa 1: 134182446.
1,1-Dichloroethylene epoxide => 2-(S-Glutathionyl)acetyl chloride. 1,1-Dichloroethylene epoxide + Glutathione <=> 2-(S-Glutathionyl)acetyl chloride + Hydrochloric acid (R07092, EC 2.5.1.18). Catalysed by glutathione S-transferase kappa 1: 134182446.
2-(S-Glutathionyl)acetyl chloride => 2-(S-Glutathionyl)acetyl glutathione. 2-(S-Glutathionyl)acetyl chloride + Glutathione <=> 2-(S-Glutathionyl)acetyl glutathione + Hydrochloric acid (R07094, EC 2.5.1.18). Catalysed by glutathione S-transferase kappa 1: 134182446.
Chloroacetyl chloride => S-(2-Chloroacetyl)glutathione. Chloroacetyl chloride + Glutathione <=> S-(2-Chloroacetyl)glutathione + Hydrochloric acid (R07093, EC 2.5.1.18). Catalysed by glutathione S-transferase kappa 1: 134182446.
Chloral hydrate => Trichloroethanol. Chloral hydrate + NADH + H+ <=> Trichloroethanol + NAD+ + H2O (R07105, EC 1.1.1.1). Catalysed by S-(hydroxymethyl)glutathione dehydrogenase / alcohol dehydrogenase: 134176617.
Trichloroethene => S-(1,2-Dichlorovinyl)glutathione. Trichloroethene + Glutathione <=> S-(1,2-Dichlorovinyl)glutathione + Hydrochloric acid (R07100, EC 2.5.1.18). Catalysed by glutathione S-transferase kappa 1: 134182446.
2-Bromoacetaldehyde => S-(Formylmethyl)glutathione. 2-Bromoacetaldehyde + Glutathione <=> S-(Formylmethyl)glutathione + Hydrobromic acid (R07116, EC 2.5.1.18). Catalysed by glutathione S-transferase kappa 1: 134182446.
1,2-Dibromoethane => Glutathione episulfonium ion. 1,2-Dibromoethane + Glutathione + H+ <=> Glutathione episulfonium ion + 2 Hydrobromic acid (R07113, EC 2.5.1.18). Catalysed by glutathione S-transferase kappa 1: 134182446.
Aflatoxin B1-exo-8,9-epoxide => Aflatoxin B1exo-8,9-epoxide-GSH. Aflatoxin B1-exo-8,9-epoxide + Glutathione <=> Aflatoxin B1exo-8,9-epoxide-GSH (R09409, EC 2.5.1.18). Catalysed by glutathione S-transferase kappa 1: 134182446.
Aflatoxin B1-exo-8,9-epoxide => Aflatoxin B1 diol. Aflatoxin B1-exo-8,9-epoxide + H2O <=> Aflatoxin B1 diol (R09410, EC 3.3.2.9). Catalysed by microsomal epoxide hydrolase: 134195561.
Aflatoxin B1 dialdehyde <=> 1,2,3,4-Tetrahydro-alpha,7-dihydroxy-beta-(hydroxymethyl)-9-methoxy-3,4-dioxocyclopenta[c][1]benzopyran-6-propanal (R09412). Catalysed by aflatoxin B1 aldehyde reductase: 134187471.
1,2,3,4-Tetrahydro-alpha,7-dihydroxy-beta-(hydroxymethyl)-9-methoxy-3,4-dioxocyclopenta[c][1]benzopyran-6-propanal <=> 6-[2,3-Dihydroxy-1-(hydroxymethyl)propyl]-1,2-dihydro-7-hydroxy-9-methoxy-cyclopenta[c][1]benzopyran-3,4-dione (R09414). Catalysed by aflatoxin B1 aldehyde reductase: 134187471.
Aflatoxin B1 dialdehyde <=> alpha-(1,2-Dihydroxyethyl)-1,2,3,4-tetrahydro-7-hydroxy-9-methoxy-3,4-dioxocyclopenta[c][1]benzopyran-6-acetaldehyde (R09413). Catalysed by aflatoxin B1 aldehyde reductase: 134187471.
alpha-(1,2-Dihydroxyethyl)-1,2,3,4-tetrahydro-7-hydroxy-9-methoxy-3,4-dioxocyclopenta[c][1]benzopyran-6-acetaldehyde <=> 6-[2,3-Dihydroxy-1-(hydroxymethyl)propyl]-1,2-dihydro-7-hydroxy-9-methoxy-cyclopenta[c][1]benzopyran-3,4-dione (R09415). Catalysed by aflatoxin B1 aldehyde reductase: 134187471.
1a,11b-Dihydro-4,9-dimethylbenz[a]anthra[3,4-b]oxirene => trans-3,4-Dihydro-3,4-dihydroxy-7,12-dimethylbenz[a]anthracene. 1a,11b-Dihydro-4,9-dimethylbenz[a]anthra[3,4-b]oxirene + H2O <=> trans-3,4-Dihydro-3,4-dihydroxy-7,12-dimethylbenz[a]anthracene (R09417, EC 3.3.2.9). Catalysed by microsomal epoxide hydrolase: 134195561.
4-(N-Nitrosomethylamino)-1-(3-pyridyl)-1-butanone => 4-(Methylnitrosamino)-1-(3-pyridyl)-1-butanol. 4-(N-Nitrosomethylamino)-1-(3-pyridyl)-1-butanone + NADPH + H+ <=> 4-(Methylnitrosamino)-1-(3-pyridyl)-1-butanol + NADP+ (R09420, EC 1.1.1.146, 1.3.1.20). Catalysed by 20alpha/3alpha-hydroxysteroid dehydrogenase / dihydrodiol dehydrogenase: 134183966; corticosteroid 11-beta-dehydrogenase isozyme 1: 134179293.
7,12-Dimethylbenz[a]anthracene 5,6-oxide => trans-5,6-Dihydro-5,6-dihydroxy-7,12-dimethylbenz[a]anthracene. 7,12-Dimethylbenz[a]anthracene 5,6-oxide + H2O <=> trans-5,6-Dihydro-5,6-dihydroxy-7,12-dimethylbenz[a]anthracene (R09443, EC 3.3.2.9). Catalysed by microsomal epoxide hydrolase: 134195561.
